Ighv1-22
Organism: Mus musculus (translated from human by orthology)
Identifier: A0A075B5U7

Regulation collected from pathway and interaction resources:
1. Arid3a (AT-rich interactive domain-containing protein 3A) acts on Ighv1-22 [SPIKE; PMID 12193717]
2. Foxp3 (Forkhead box protein P3) regulates transcription of Ighv1-22 [HTRIdb; PMID 20554955]
3. Transcription factors without a cited paper, each regulates transcription of Ighv1-22: Arid3a [TFe, DoRothEA confidence A]